Ligases: forming carbon-carbon bonds (EC 6.4) in the metabolic network seed_Seed214092_1 of Yersinia pestis

- Acetyl-CoA:carbon-dioxide ligase (ADP-forming) (rxn06673): acetyl-CoA + Carboxybiotin-carboxyl-carrier protein <=> malonyl-CoA + Holo-[carboxylase] [cytoplasm]. Genes: peg.1189 and peg.2801. EC 6.4.1.2
- 3-Methylcrotonoyl-CoA:carbon-dioxide ligase (ADP-forming) (rxn02889): hydrogencarbonate + 3-methylbut-2-enoyl-CoA + ATP <=> ADP + 3-methyl-(2E)-glutaconyl-CoA + H(+) + phosphate [cytoplasm]. EC 6.4.1.4
